EMBL GEMs Geminicoccus roseus DSM 18922: Putative Transporters
Organism: Geminicoccus roseus DSM 18922
4 reactions and 1 gene.
The model file names no subsystems; reactions are grouped by the subsystem or pathway that their identifiers have in BiGG, VMH, KEGG or MetaCyc, so a group may be only a fragment of its pathway.

1. D-galactarte transport via proton symport, reversible (GALCTt2r)
   D-Galactarate [extracellular space] + H+ [extracellular space] <-> D-Galactarate [cytosol] + H+ [cytosol]

2. D-glucarate transport via proton symport, reversible (GLCRt2r)
   D-Glucarate [extracellular space] + H+ [extracellular space] <-> D-Glucarate [cytosol] + H+ [cytosol]

3. 3-hydroxycinnamic acid transport via proton symport, reversible (HCINNMt2r)
   3-hydroxycinnamic acid [extracellular space] + H+ [extracellular space] <-> 3-hydroxycinnamic acid [cytosol] + H+ [cytosol]
   Genes: WP_084507001.1

4. 3-(3-hydroxyphenyl)propionate transport via proton symport, reversible (HPPPNt2r)
   3-(3-hydroxy-phenyl)propionate [extracellular space] + H+ [extracellular space] <-> 3-(3-hydroxy-phenyl)propionate [cytosol] + H+ [cytosol]
   Genes: WP_084507001.1